One subsystem of iWV1314 (panAsp-GEM), a genome-scale metabolic model of Aspergillus oryzae: 6 reactions.

Boundary reactions, cytosol, leaves the system: ATP; NADH; NADPH.

Boundary reactions, mitochondrion, leaves the system: ATP; NADH; NADPH.

Subsystem: Drain reactions (Cofactors)